Organism: Dissulfuribacter thermophilus. Proteins placed by automatic annotation (unreviewed entries).

Member: glycine hydroxymethyltransferase (EC 2.1.2.1). Genes: glyA (DBT_0832, A0A1B9F7J5)
  (6R)-5,10-methylene-5,6,7,8-tetrahydrofolate + glycine + H2O = (6S)-5,6,7,8-tetrahydrofolate + L-serine [RHEA:15481]
Member: methylenetetrahydrofolate reductase (NADH) (EC 1.5.1.54); methylenetetrahydrofolate reductase [NAD(P)H] (EC 1.5.1.20). Genes: DBT_0878 (A0A1B9F6G1), DBT_0920 (A0A1B9F6K8)
  (6S)-5-methyl-5,6,7,8-tetrahydrofolate + NAD(+) = (6R)-5,10-methylene-5,6,7,8-tetrahydrofolate + NADH + H(+) [RHEA:19821]
Member: formate--tetrahydrofolate ligase (EC 6.3.4.3). Genes: fhs (DBT_0889, A0A1B9F6F6)
  (6S)-5,6,7,8-tetrahydrofolate + formate + ATP = (6R)-10-formyltetrahydrofolate + ADP + phosphate [RHEA:20221]
Member: methenyltetrahydrofolate cyclohydrolase (EC 3.5.4.9); methylenetetrahydrofolate dehydrogenase (NADP(+)) (EC 1.5.1.5). Genes: folD (DBT_0886, A0A1B9F6V3)
  (6R)-5,10-methenyltetrahydrofolate + H2O = (6R)-10-formyltetrahydrofolate + H(+) [RHEA:23700]
  (6R)-5,10-methylene-5,6,7,8-tetrahydrofolate + NADP(+) = (6R)-5,10-methenyltetrahydrofolate + NADPH [RHEA:22812]
Other members. Genes: DBT_0011 (A0A1B9F8M1)

Pathway: tetrahydrofolate interconversion (one-carbon metabolism) in Dissulfuribacter thermophilus.
